chlorophyll a degradation I

Organism: Triticum urartu
Source: WheataCyc enzyme list, placed on PMN pathways by enzyme name (computationally predicted pathway/genome database)

Reaction steps:
1. chlorophyll a + H2O => H+ + chlorophyllide a + phytol (EC 3.1.1.14; RXN-7738)
   enzyme: Chlorophyllase, encoded by TuG1812G0600001544.01, TuG1812G0300001139.01, TuG1812S0001616200.01
2. chlorophyllide a + 2 H+ => pheophorbide a + Mg2+ (EC 4.99.1.10; RXN-7739)
   no enzyme is linked to this step in the database
3. pheophorbide a + dioxygen + 2 reduced ferredoxin [iron-sulfur] cluster + 2 H+ => epoxypheophorbide a + H2O + 2 oxidized ferredoxin [iron-sulfur] cluster (RXN-17252)
   enzyme: Pheophorbide a oxygenase, encoded by TuG1812G0400003482.01, TuG1812G0500004750.01, TuG1812G0700001408.01
4. epoxypheophorbide a + H2O => red chlorophyll catabolite (RXN-17253; spontaneous)
5. red chlorophyll catabolite + 2 reduced ferredoxin [iron-sulfur] cluster + 2 H+ => primary fluorescent chlorophyll catabolite + 2 oxidized ferredoxin [iron-sulfur] cluster (EC 1.3.7.12; RXN-7741)
   enzyme: red chlorophyll catabolite reductase, encoded by TuG1812G0100000048.01, TuG1812G0600000092.01
6. pheophorbide a + H2O + H+ => pyropheophorbide a + methanol + CO2 (EC 3.1.1.82; 3.1.1.82-RXN)
   enzyme: pheophorbidase, encoded by TuG1812G0700003548.01
   follows step 2

Genes (9): TuG1812G0600001544.01, TuG1812G0300001139.01, TuG1812S0001616200.01, TuG1812G0400003482.01, TuG1812G0500004750.01, TuG1812G0700001408.01, TuG1812G0100000048.01, TuG1812G0600000092.01, TuG1812G0700003548.01

Identifier: PWY-5098
Pathway class: Chlorophyll a Degradation
Evidence in the reference record: computational

Summary (from the reference record of this pathway):
General Information: Chlorophyll degradation, corresponding to the loss of green color, is an integral part of leaf senescence and fruit ripening [PMID 16113212, 15012204, 10767575, 12675736]. Chlorophyll degradation occurs in plastids and is divided into early steps which are common to all plants and lead to the production of a colourless, blue-fluorescing intermediate (primary fluorescent chlorophyll catabolite or pFCC) via the formation of a red chlorophyll catabolite (RCC). The final steps of chlorophyll catabolism are species-specific and involve a diversity of modifications of pFCC before the catabolites are finally stored in the vacuole in the form of NCCs [PMID 15012204, 16448336]. NCCs share a common tetrapyrrolic skeleton with an oxygenolytically opened porphyrin macrocycle, with peripheral, species-specific modification at several side chains within different NCCs. The final conversion of modified FCCs to NCCs is a non-enzymatic reaction catalyzed by the acidic vacuolar pH. Enzymatic steps: One of the first step of chlorophyll degradation is dephytylation, or removal of the phytol moiety of the compound. A substantial portion of this phytol remains esterified with fatty acids and with acetic acid, whilst the rest is photooxidatively converted into various isoprenoid compounds. This step is catalyzed by chlorophyllases which have been described in several plants species (for review see [PMID 16448336]) and acts primarily on chlorophyll a. The second enzyme of the pathway, Mg dechelatase, remains elusive. This enzyme catalyzes the release of Mg2+ from chlorophyllide a in exchange from two protons to form pheophorbide a. Since the purification of the protein has been unsuccessful and has led to the detection of a low-molecular-weight compound rather than a protein, the removal of Mg2+ from chlorophyllide a has been postulated to be performed by a 'Mg-dechelating substance', or MCS. It is uncertain whether MCS represents an active cofactor of Mg-dechelatase. The structure of either Mg-dechelatase or MCS remains to be determined [PMID 16448336]. The next two steps are decisive in the loss of green colour. The ring-opening of, and production of the first identifiable colourless product pFCC from pheophorbide a requires two proteins from gerontoplasts membranes and stroma. Opening of the ring through oxygenolysis of pheophorbide a is catalyzed by the membrane-localized, nonheme iron-containing monooxygenase, pheophorbide a oxygenase (PaO) which yields red bilin RCC. This compound is channeled to RCCR which further reduces it to form pFCC. Both enzymes use reduced ferredoxin as immediate electron donor[PMID 15012204].
